D-alanine biosynthesis in Magnetofaba australis IT-1

Class: Amino-acid biosynthesis. Proteins placed by automatic annotation (unreviewed entries).

Sub-pathway: D-alanine from L-alanine
Step 1 of 1: alanine racemase (EC 5.1.1.1). Genes: MAIT1_01413 (A0A1Y2K0E9)
  L-alanine = D-alanine [RHEA:20249]
